# RNA biosynthesis > organelle machinery > RNA polymerase activities > plastid-encoded RNA polymerase (PEP) complex > regulatory co-factor components > component TAC18

Organism: Dioscorea dumetorum
Source: MapMan bin assignment (PLAZA 5.0)

Genes assigned to this bin (3):
- DDU612G0045
- DDU758G0014
- DDU767G0010

Identifier: 15.6.1.2.3.8
Parent bin: RNA biosynthesis > organelle machinery > RNA polymerase activities > plastid-encoded RNA polymerase (PEP) complex > regulatory co-factor components
